# RNA processing > RNA 3'-end processing > mRNA polyadenylation > poly(A) RNA polymerase activity > poly(A) RNA polymerase regulatory protein

Organism: Gossypium hirsutum
Source: MapMan bin assignment (PLAZA 5.0)

Genes assigned to this bin (12):
Gohir.A13G068400, Gohir.A12G015700, Gohir.D13G053300, Gohir.D03G039700, Gohir.D07G049400, Gohir.A12G195600, Gohir.D12G198400, Gohir.D03G104700, Gohir.A07G044900, Gohir.D12G016000, Gohir.A03G061300, Gohir.A02G128200

Identifier: 16.3.1.1.2
Parent bin: RNA processing > RNA 3'-end processing > mRNA polyadenylation > poly(A) RNA polymerase activity
